LPS lipid A biosynthesis in Kocuria turfanensis

Class: Bacterial outer membrane biogenesis. Proteins placed by automatic annotation (unreviewed entries).

Member: UDP-N-acetylglucosamine diphosphorylase (EC 2.7.7.23); glucosamine-1-phosphate N-acetyltransferase (EC 2.3.1.157). Genes: glmU (KTU01_28590, A0A512IGA3)
  N-acetyl-alpha-D-glucosamine 1-phosphate + UTP + H(+) = UDP-N-acetyl-alpha-D-glucosamine + diphosphate [RHEA:13509]
  alpha-D-glucosamine 1-phosphate + acetyl-CoA = N-acetyl-alpha-D-glucosamine 1-phosphate + CoA + H(+) [RHEA:13725]
